Pyridoxal 5'-phosphate salvage in Xanthomonas cerealis pv. cerealis

Class: Cofactor metabolism. Proteins placed by automatic annotation (unreviewed entries).

Sub-pathway: pyridoxal 5'-phosphate from pyridoxine 5'-phosphate
Step 1 of 1: pyridoxal 5'-phosphate synthase (EC 1.4.3.5). Genes: pdxH (E4A48_03185, A0A514E9Y2)
  pyridoxine 5'-phosphate + O2 = pyridoxal 5'-phosphate + H2O2 [RHEA:15149]
  pyridoxamine 5'-phosphate + O2 + H2O = pyridoxal 5'-phosphate + H2O2 + NH4(+) [RHEA:15817]
